Chemical carcinogenesis - receptor activation - Acinonyx jubatus (cheetah)
KEGG pathway aju05207
Organism: Acinonyx jubatus (cheetah) (Eukaryotes > Animals > Mammals > Carnivora)
Genes are placed on KEGG's reference pathway by orthology. The organism may not use every step.
Class: Human Diseases > Cancer: overview

Interactions and regulation (reference wiring, genes placed by orthology):
- Key: -> activation, -| inhibition, => induced expression, =| repressed expression, --- binding, -+- dissociation, ..> indirect effect, -/- lost interaction, ... state change.
- Nicotine -> CHRNA7; CHRNA4/CHRNB2; CHRNA3/CHRNB4; CHRNA3/CHRNB2
- CHRNA4/CHRNB2 -> JAK2
- JAK2 -> STAT3
- STAT3 => IKBKE; CCND1
- CHRNA7 -> ARRB2/ARRB1; JAK2
- ARRB2/ARRB1 -> SRC
- SRC -> RAF1
- RAF1 -> RB1
- RB1 -/- E2F1
- E2F1 => BIRC5; XIAP; CDC6; CDC25A
- 4-(N-Nitrosomethylamino)-1-(3-pyridyl)-1-butanone -> CHRNA7; CHRNA4/CHRNB2; CHRNA3/CHRNB4; CHRNA3/CHRNB2
- N'-Nitrosonornicotine -> CHRNA7; CHRNA4/CHRNB2; CHRNA3/CHRNB4; CHRNA3/CHRNB2
- Calcium cation -> PIK3CA group (PIK3CA, PIK3CB, PIK3CD, PIK3R2, PIK3R3, PIK3R1); HRAS/KRAS/NRAS
- PIK3CA group -> Phosphatidylinositol-3,4,5-trisphosphate
- Phosphatidylinositol-3,4,5-trisphosphate -> AKT3/AKT2/AKT1
- AKT3/AKT2/AKT1 -> MTOR; NFKB1/RELA; BIRC5
- HRAS/KRAS/NRAS -> RAF1
- RAF1 -> MAP2K1/MAP2K2 (phosphorylation)
- MAP2K1/MAP2K2 -> MAPK3/MAPK1 (phosphorylation)
- MAPK3/MAPK1 -> FOS; JUN; MYC; BCL2
- Serotonin -> PRKCA/PRKCB/PRKCG (indirect effect)
- PRKCA/PRKCB/PRKCG -> RAF1
- Bombesin -> PRKCA/PRKCB/PRKCG (indirect effect)
- L-Adrenaline -> ADRB1/ADRB2/ADRB3
- ADRB1/ADRB2/ADRB3 -> 106969924 [GNAS]/106969942 [GNAS]; GNAI3/GNAI1
- GNAI3/GNAI1 -> PIK3CA group
- AKT3/AKT2/AKT1 -| BAD (phosphorylation)
- 106969924 [GNAS]/106969942 [GNAS] -> ADCY1 group (ADCY1, ADCY2, ADCY3, ADCY4, ADCY5, ADCY6, ADCY7, ADCY8, ADCY9)
- ADCY1 group -> 3',5'-Cyclic AMP
- 3',5'-Cyclic AMP -> PRKACB/PRKACA
- PRKACB/PRKACA -> CREB1 group (CREB1, ATF2, ATF4, CREB3L2, CREB3L3, CREB3L1, CREB3, CREB3L4, CREB5, ATF6B) (phosphorylation)
- L-Noradrenaline -> ADRB1/ADRB2/ADRB3
- Nicotine -> ADRB1/ADRB2/ADRB3; CHRNA9
- CHRNA9 -> PIK3CA group
- PIK3CA group -> RPS6KA1 group (RPS6KA1, RPS6KA2, RPS6KA6, RPS6KA3)
- AKT3/AKT2/AKT1 -> ESR1/ESR2 (phosphorylation)
- RPS6KA1 group -> ESR1/ESR2
- 4-(N-Nitrosomethylamino)-1-(3-pyridyl)-1-butanone -> ADRB1/ADRB2/ADRB3; CHRNA9
- Bisphenol A -> ESR1/ESR2
- ESR1/ESR2 -> SRC
- SRC -> HRAS/KRAS/NRAS
- MAPK3/MAPK1 -> ESR1/ESR2 (phosphorylation)
- Estradiol-17beta -> ESR1/ESR2
- Bisphenol A -> EGFR
- EGFR -> GRB2
- GRB2 -> SOS1/SOS2
- SOS1/SOS2 -> HRAS/KRAS/NRAS
- the complex of VDR/FOS/JUN + ESR1/ESR2 => CHRNA9; CCND3
- Arsenite/Sodium arsenite -> EGFR
- EGFR -> PIK3CA group
- AKT3/AKT2/AKT1 -> MTOR (indirect effect)
- MTOR -| EIF4EBP1 (phosphorylation)
- MTOR -> RPS6KB2/RPS6KB1 (phosphorylation)
- Progesterone -> PAQR7/PAQR8/PAQR5; PGR; AR
- PAQR7/PAQR8/PAQR5 -> PIK3CA group
- Medroxyprogesterone acetate -> PAQR7/PAQR8/PAQR5; the complex of PGR + SRC; PGR; AR
- the complex of PGR + SRC -> PIK3CA group; GRB2
- PGR => CCND1; TNFSF11; STAT5B/106972566 [STAT5A]; BCL6; KLF5; KLF4; WNT1; NOTCH2; JAG1
- ESR1/ESR2 => EGF; FGF6 group (FGF6, FGF8, FGF10, FGF7, FGF20, FGF18, FGF5, FGF9, FGF17, FGF16, FGF3, FGF4, FGF22)
- 2,3,7,8-Tetrachlorodibenzodioxin -> AHR/106987523 [AHR]
- Benzo[a]pyrene -> AHR/106987523 [AHR]
- Hexachlorobenzene -> AHR/106987523 [AHR]
- 3,3',4,4',5-Pentachlorobiphenyl -> AHR/106987523 [AHR]
- DDT -> NR1I3
- the complex of AHR/106987523 [AHR] + ARNT => 106979443 [CYP1A1]; 106978960 [CYP1B1]; EPHX1 group (EPHX1, EPHX2, EPHX3, EPHX4); MGST3 group (MGST3, MGST1, GSTO2, GSTO1, GSTA4, MGST2, GSTM3, GSTM4, 106973067 [GST], 106973069 [GST], 106973070 [GST], 106979690 [GST], 106979691 [GST], 106979693 [GST], 113592407 [GST]); 106968403 [UGT] group (106968403 [UGT], 106976993 [UGT], 106977026 [UGT], 106977028 [UGT]); 128313207 [CYP2B]/128313238 [CYP2B]
- Bis(2-ethylhexyl)phthalate -> PPARA
- Di(2-ethylhexyl) adipate -> PPARA
- Nafenopin -> PPARA
- Clofibrate -> PPARA
- Phenobarbital -> NR1I3
- Gemfibrozil -> PPARA
- Trichloroacetate -> PPARA
- the complex of NR1I3 + RXRA/RXRB/RXRG => 128313207 [CYP2B]/128313238 [CYP2B]; 106981196 [CYP3A]/106981197 [CYP3A]; 106979443 [CYP1A1]/106979449 [CYP1A2]
- PPARA --- RXRA/RXRB/RXRG

Genes:
- 106968403: UDP-glucuronosyltransferase 1A3 isoform X1 [K00699; EC 2.4.1.17]
- 106976993: LOW QUALITY PROTEIN: UDP-glucuronosyltransferase 2B31-like [K00699; EC 2.4.1.17]
- 106977026: UDP-glucuronosyltransferase 2A2 isoform X2 [K00699; EC 2.4.1.17]
- 106977028: UDP-glucuronosyltransferase 2C1-like isoform X1 [K00699; EC 2.4.1.17]
- MGST3 (106965575): microsomal glutathione S-transferase 3 [K00799; EC 2.5.1.18]
- MGST1 (106965679): microsomal glutathione S-transferase 1 isoform X1 [K00799; EC 2.5.1.18]
- GSTO2 (106966916): glutathione S-transferase omega-2 isoform X1 [K00799; EC 2.5.1.18]
- GSTO1 (106966917): glutathione S-transferase omega-1 [K00799; EC 2.5.1.18]
- 106973067: glutathione S-transferase A2 [K00799; EC 2.5.1.18]
- GSTA4 (106973068): glutathione S-transferase A4 [K00799; EC 2.5.1.18]
- 106973069: glutathione S-transferase A2-like [K00799; EC 2.5.1.18]
- 106973070: LOW QUALITY PROTEIN: glutathione S-transferase alpha-4-like [K00799; EC 2.5.1.18]
- MGST2 (106976197): microsomal glutathione S-transferase 2 [K00799; EC 2.5.1.18]
- GSTM3 (106977846): glutathione S-transferase Mu 3 [K00799; EC 2.5.1.18]
- GSTM4 (106977852): glutathione S-transferase Mu 4 [K00799; EC 2.5.1.18]
- 106979690: glutathione S-transferase theta-1 isoform X1 [K00799; EC 2.5.1.18]
- 106979691: glutathione S-transferase theta-4 isoform X1 [K00799; EC 2.5.1.18]
- 106979693: glutathione S-transferase theta-1-like [K00799; EC 2.5.1.18]
- 113592407: glutathione S-transferase theta-3-like isoform X1 [K00799; EC 2.5.1.18]
- PIK3CA (106973880): phosphatidylinositol 4,5-bisphosphate 3-kinase catalytic subunit alpha isoform [K00922; EC 2.7.1.153]
- PIK3CB (106984265): phosphatidylinositol 4,5-bisphosphate 3-kinase catalytic subunit beta isoform isoform X1 [K00922; EC 2.7.1.153]
- PIK3CD (106984896): phosphatidylinositol 4,5-bisphosphate 3-kinase catalytic subunit delta isoform isoform X1 [K00922; EC 2.7.1.153]
- EPHX1 (106968617): epoxide hydrolase 1 [K01253; EC 3.3.2.9]
- BAD (106981699): Bcl-2-antagonist of cell death [K02158]
- BCL2 (106985187): apoptosis regulator Bcl-2 [K02161]
- CDC6 (106980562): cell division control protein 6 homolog isoform X1 [K02213]
- NFKB1 (106984704): nuclear factor NF-kappa-B p105 subunit [K02580]
- PIK3R2 (106969150): phosphatidylinositol 3-kinase regulatory subunit beta [K02649]
- PIK3R3 (106973297): LOW QUALITY PROTEIN: phosphatidylinositol 3-kinase regulatory subunit gamma [K02649]
- PIK3R1 (106976917): phosphatidylinositol 3-kinase regulatory subunit alpha isoform X2 [K02649]
- PRKCA (106975306): protein kinase C alpha type isoform X1 [K02677; EC 2.7.11.13]
- HRAS (106987957): GTPase HRas isoform X1 [K02833]
- SOS1 (106978987): son of sevenless [K03099]
- SOS2 (106989073): son of sevenless [K03099]
- WNT1 (106969330): wingless-type MMTV integration site family, member 1 [K03209]
- HSP90AB1 (106974012): heat shock protein HSP 90-beta [K04079]
- HSP90AA1 (106975969): heat shock protein HSP 90-alpha [K04079]
- ADRB1 (113600301): beta-1 adrenergic receptor [K04141]
- ADRB2 (106981678): beta-2 adrenergic receptor [K04142]
- ADRB3 (113602685): beta-3 adrenergic receptor isoform X1 [K04143]
- CACNA1A (106986103): voltage-dependent calcium channel P/Q type alpha-1A [K04344]
- PRKACB (106973352): cAMP-dependent protein kinase catalytic subunit beta isoform X1 [K04345; EC 2.7.11.11]
- PRKACA (106985791): cAMP-dependent protein kinase catalytic subunit alpha isoform X1 [K04345; EC 2.7.11.11]
- EGF (106983657): epidermal growth factor [K04357]
- FGF6 (106965488): fibroblast growth factor [K04358]
- FGF8 (106966945): fibroblast growth factor [K04358]
- FGF10 (106967112): fibroblast growth factor [K04358]
- FGF7 (106967225): fibroblast growth factor [K04358]
- FGF20 (106972632): fibroblast growth factor [K04358]
- FGF18 (106973440): fibroblast growth factor [K04358]
- FGF5 (106976900): fibroblast growth factor [K04358]
- FGF9 (106979814): fibroblast growth factor [K04358]
- FGF17 (106981101): fibroblast growth factor [K04358]
- FGF16 (106988440): fibroblast growth factor [K04358]
- FGF3 (113595410): fibroblast growth factor [K04358]
- FGF4 (113595513): fibroblast growth factor [K04358]
- FGF22 (113596382): fibroblast growth factor [K04358]
- EGFR (106976977): epidermal growth factor receptor isoform X1 [K04361; EC 2.7.10.1]
- GRB2 (106987795): growth factor receptor-bound protein 2 isoform X1 [K04364]
- RAF1 (106977129): RAF proto-oncogene serine/threonine-protein kinase isoform X1 [K04366; EC 2.7.11.1]
- MAP2K1 (106980282): dual specificity mitogen-activated protein kinase kinase 1 isoform X2 [K04368; EC 2.7.12.2]
- MAP2K2 (106975474): dual specificity mitogen-activated protein kinase kinase 2 [K04369; EC 2.7.12.2]
- MAPK3 (106969232): mitogen-activated protein kinase 3 isoform X2 [K04371; EC 2.7.11.24]
- MAPK1 (106990008): mitogen-activated protein kinase 1 [K04371; EC 2.7.11.24]
- RPS6KA1 (106977560): ribosomal protein S6 kinase alpha-1 isoform X4 [K04373; EC 2.7.11.1]
- RPS6KA2 (106985018): ribosomal protein S6 kinase alpha-2 isoform X1 [K04373; EC 2.7.11.1]
- RPS6KA6 (106985519): ribosomal protein S6 kinase alpha-6 isoform X2 [K04373; EC 2.7.11.1]
- RPS6KA3 (106986817): ribosomal protein S6 kinase alpha-3 isoform X3 [K04373; EC 2.7.11.1]
- ATF4 (106979942): cyclic AMP-dependent transcription factor ATF-4 [K04374]
- MYC (106976895): Myc proto-oncogene protein [K04377]
- FOS (106974355): protein c-Fos [K04379]
- ARRB2 (106972493): beta-arrestin-2 isoform X7 [K04439]
- ARRB1 (106977969): beta-arrestin-1 isoform X5 [K04439]
- JAK2 (106968145): tyrosine-protein kinase JAK2 isoform X1 [K04447; EC 2.7.10.2]
- JUN (106974986): transcription factor AP-1 [K04448]
- ATF2 (106988085): cyclic AMP-dependent transcription factor ATF-2 isoform X1 [K04450]
- AKT3 (106975558): RAC-gamma serine/threonine-protein kinase isoform X2 [K04456; EC 2.7.11.1]
- AKT2 (106979622): RAC-beta serine/threonine-protein kinase isoform X1 [K04456; EC 2.7.11.1]
- AKT1 (106985046): RAC-alpha serine/threonine-protein kinase [K04456; EC 2.7.11.1]
- CCND1 (106971167): G1/S-specific cyclin-D1 [K04503]
- GNAI3 (106977809): guanine nucleotide-binding protein G(i) subunit alpha-3 [K04630]
- GNAI1 (106982494): guanine nucleotide-binding protein G(i) subunit alpha-1 [K04630]
- 106969924: neuroendocrine secretory protein 55 [K04632]
- 106969942: guanine nucleotide-binding protein G(s) subunit alpha isoform X1 [K04632]
- RPS6KB2 (106971103): ribosomal protein S6 kinase beta-2 [K04688; EC 2.7.11.1]
- RPS6KB1 (106972702): ribosomal protein S6 kinase beta-1 isoform X2 [K04688; EC 2.7.11.1]
- STAT3 (106972608): signal transducer and activator of transcription 3 isoform X1 [K04692]
- XIAP (106972832): E3 ubiquitin-protein ligase XIAP [K04725; EC 2.3.2.27]
- RELA (106971136): transcription factor p65 [K04735]
- CHRNA3 (106988467): neuronal acetylcholine receptor subunit alpha-3 [K04805]
- CHRNA4 (106973707): neuronal acetylcholine receptor subunit alpha-4 isoform X1 [K04806]
- CHRNA7 (106967817): nicotinic acetylcholine receptor alpha-7 [K04809]
- CHRNA9 (106985071): nicotinic acetylcholine receptor alpha-9 [K04810]
- CHRNB2 (106987239): neuronal acetylcholine receptor subunit beta-2 [K04813]
- CHRNB4 (113602003): neuronal acetylcholine receptor subunit beta-4 [K04815]
- CACNA1B (106986735): voltage-dependent calcium channel N type alpha-1B [K04849]
- CACNA1C (106965473): voltage-dependent calcium channel L type alpha-1C [K04850]
- CACNA1D (106986998): voltage-dependent calcium channel L type alpha-1D [K04851]
- CACNA1F (106988999): voltage-dependent calcium channel L type alpha-1F [K04853]
- CACNA1S (106974264): voltage-dependent calcium channel L type alpha-1S [K04857]
- VEGFA (106974016): vascular endothelial growth factor A [K05448]
- TNFSF11 (106971982): tumor necrosis factor ligand superfamily member 11 [K05473]
- SRC (106974507): proto-oncogene tyrosine-protein kinase Src isoform X1 [K05704; EC 2.7.10.2]
- CREB1 (106967098): cyclic AMP-responsive element-binding protein 1 isoform X3 [K05870]
- JAG1 (106983335): protein jagged-1 [K06052]
- RB1 (106971960): retinoblastoma-associated protein isoform X1 [K06618]
- CDC25A (106979176): M-phase inducer phosphatase 1 isoform X1 [K06645; EC 3.1.3.48]
- MTOR (106984907): serine/threonine-protein kinase mTOR isoform X2 [K07203; EC 2.7.11.1]
- EIF4EBP1 (106978406): eukaryotic translation initiation factor 4E binding protein 1 [K07205]
- IKBKE (106972924): inhibitor of nuclear factor kappa-B kinase subunit epsilon isoform X1 [K07211; EC 2.7.11.10]
- PPARA (106967316): peroxisome proliferator-activated receptor alpha [K07294]
- 106979443: cytochrome P450 1A1 [K07408; EC 1.14.14.1]
- 106979449: cytochrome P450 1A2 isoform X2 [K07409; EC 1.14.14.1]
- 106978960: cytochrome P450 1B1 [K07410; EC 1.14.14.1]
- 128313207: cytochrome P450 2B11-like [K07412; EC 1.14.14.1]
- 128313238: cytochrome P450 2B11-like [K07412; EC 1.14.14.1]
- 106981196: cytochrome P450 3A12-like isoform X1 [K07424; EC 1.14.14.1]
- 106981197: cytochrome P450 3A12 [K07424; EC 1.14.14.1]
- KRAS (106968778): GTPase KRas isoform X1 [K07827]
- NRAS (106969596): GTPase NRas [K07828]
- ADCY1 (106968223): adenylate cyclase type 1 [K08041; EC 4.6.1.1]
- ADCY2 (106971248): adenylate cyclase type 2 isoform X1 [K08042; EC 4.6.1.1]
- ADCY3 (106989109): adenylate cyclase type 3 isoform X1 [K08043; EC 4.6.1.1]
- ADCY4 (106987869): adenylate cyclase type 4 isoform X5 [K08044; EC 4.6.1.1]
- ADCY5 (106984082): adenylate cyclase type 5 isoform X1 [K08045; EC 4.6.1.1]
- ADCY6 (106969297): adenylate cyclase type 6 isoform X1 [K08046; EC 4.6.1.1]
- ADCY7 (106985835): adenylate cyclase type 7 isoform X4 [K08047; EC 4.6.1.1]
- ADCY8 (106976879): adenylate cyclase type 8 isoform X1 [K08048; EC 4.6.1.1]
- ADCY9 (106978803): adenylate cyclase type 9 [K08049; EC 4.6.1.1]
- RXRA (106988254): retinoic acid receptor RXR-alpha isoform X1 [K08524]
- RXRB (106976118): retinoic acid receptor RXR-beta isoform X1 [K08525]
- RXRG (106965571): retinoic acid receptor RXR-gamma isoform X1 [K08526]
- VDR (106969352): vitamin D3 receptor isoform X1 [K08539]
- NR1I3 (106989803): LOW QUALITY PROTEIN: nuclear receptor subfamily 1 group I member 3 [K08541]
- ESR1 (106976266): estrogen receptor isoform X1 [K08550]
- ESR2 (106971325): estrogen receptor beta [K08551]
- PGR (106967522): progesterone receptor isoform X1 [K08556]
- AR (106986605): LOW QUALITY PROTEIN: androgen receptor [K08557]
- EPHX2 (106973110): bifunctional epoxide hydrolase 2 [K08726; EC 3.3.2.10, 3.1.3.76]
- BIRC5 (106981916): baculoviral IAP repeat-containing protein 5 isoform X1 [K08731]
- CREB5 (106987665): cyclic AMP-responsive element-binding protein 5 isoform X6 [K09047]
- CREB3L2 (106970423): cyclic AMP-responsive element-binding protein 3-like protein 2 isoform X1 [K09048]
- CREB3L3 (106975473): cyclic AMP-responsive element-binding protein 3-like protein 3 isoform X1 [K09048]
- CREB3L1 (106978069): cyclic AMP-responsive element-binding protein 3-like protein 1 [K09048]
- CREB3 (106981255): cyclic AMP-responsive element-binding protein 3 [K09048]
- CREB3L4 (106987262): cyclic AMP-responsive element-binding protein 3-like protein 4 isoform X1 [K09048]
- ATF6B (106983500): cyclic AMP-dependent transcription factor ATF-6 beta isoform X4 [K09049]
- AHR (106984140): aryl hydrocarbon receptor [K09093]
- 106987523: aryl hydrocarbon receptor-like [K09093]
- ARNT (106979844): aryl hydrocarbon receptor nuclear translocator isoform X1 [K09097]
- KLF5 (106984872): krueppel-like factor 5 [K09206]
- HSP90B1 (106971910): endoplasmin [K09487]
- CCND3 (106974052): G1/S-specific cyclin-D3 [K10152]
- 106972566: signal transducer and activator of transcription 5A isoform X1 [K11223]
- STAT5B (106972565): signal transducer and activator of transcription 5B isoform X1 [K11224]
- KPNB1 (106980508): importin subunit beta-1 [K14293]
- KPNA5 (106968333): importin subunit alpha-6/7 [K15042]
- KPNA6 (106982419): importin subunit alpha-6/7 [K15042]
- KPNA2 (106975327): importin subunit alpha-1/8 [K15043]
- KPNA7 (106981217): importin subunit alpha-1/8 [K15043]
- BCL6 (106968029): B-cell lymphoma 6 protein [K15618]
- PTGES3 (106986854): prostaglandin E synthase 3 isoform X1 [K15730; EC 5.3.99.3]
- E2F1 (106974609): transcription factor E2F1 isoform X2 [K17454]
- AIP (106971180): AH receptor-interacting protein isoform X1 [K17767]
- AIPL1 (113595920): aryl-hydrocarbon-interacting protein-like 1 [K17767]
- KLF4 (106976729): krueppel-like factor 4 [K17846]
- FGF2 (106977090): fibroblast growth factor 2 [K18497]
- PRKCB (106970449): protein kinase C beta type isoform X1 [K19662; EC 2.7.11.13]
- PRKCG (106980855): protein kinase C gamma type isoform X1 [K19663; EC 2.7.11.13]
- NOTCH2 (106978507): Notch 2 [K20994]
- EPHX3 (113596564): epoxide hydrolase 3 [K22368; EC 3.3.2.10]
- EPHX4 (106968111): epoxide hydrolase 4 [K22369; EC 3.3.-.-]
- KPNA4 (106969460): importin subunit alpha-4/3 [K23583]
- KPNA3 (106972681): importin subunit alpha-4/3 [K23583]
- KPNA1 (106984078): importin subunit alpha-5 [K23940]
- PAQR7 (106977582): membrane progestin receptor alpha [K25039]
- PAQR8 (106973063): membrane progestin receptor beta [K25040]
- PAQR5 (106980573): membrane progestin receptor gamma [K25041]
